Gut microbiome atlas model msp_0685: Nitrogen metabolism
Organism: unclassified Clostridiales 2 (metagenomic species pangenome msp_0685)
4 reactions.
The model file names no subsystems; reactions are grouped by the subsystem or pathway that their identifiers have in BiGG, VMH, KEGG or MetaCyc, so a group may be only a fragment of its pathway.

reaction | equation | compartment | EC | gene rule | PMID
rxn00109: Ammonia:(acceptor) oxidoreductase | NADH + 2 H+ + Hydroxylamine => H2O + NAD + NH3 | cytosol | 1.7.1.10, 1.7.99.1 | - | -
rxn01016: ATP:carbamate phosphotransferase | ADP + Carbamoylphosphate => ATP + H+ + Carbamate | cytosol | 2.7.2.2 | - | -
rxn00567: Ferrocytochrome-c:oxygen oxidoreductase | 2 H+ + Nitrite + Cytochrome c2+ => H2O + Cytochrome c3+ + NO | cytosol | 1.7.2.1 | - | -
rxn03978: ammonia:ferricytochrome-c oxidoreductase | 2 H2O + NH3 + 6 Cytochrome c3+ => 8 H+ + Nitrite + 6 Cytochrome c2+ | cytosol | 1.7.2.2 | - | -